Glyoxylate cycle in Corynebacterium lactis RW2-5

Class: Carbohydrate metabolism. Proteins placed by automatic annotation (unreviewed entries).

Sub-pathway: (S)-malate from isocitrate
Step 2 of 2: malate synthase (EC 2.3.3.9). Genes: glcB (CLAC_01275, A0A0K2GXR0), glcB (CLAC_01245, A0A0K2GXR1)
  glyoxylate + acetyl-CoA + H2O = (S)-malate + CoA + H(+) [RHEA:18181]
